Carbapenem biosynthesis - Pseudomonas batumici
KEGG pathway pbam00332
Organism: Pseudomonas batumici (Prokaryotes > Bacteria > other Gammaproteobacteria > Pseudomonas)
Derived from the reference map by orthology, which does not show that the pathway is active here.
Only part of this genome's gene assignments is listed here.
Class: Metabolism > Biosynthesis of other secondary metabolites

[Reactions]
  L-Glutamate => L-Glutamyl 5-phosphate. ATP + L-Glutamate <=> ADP + L-Glutamyl 5-phosphate (R00239, EC 2.7.2.11). Catalysed by glutamate 5-kinase: proB (NUH87_21550).
